Lysine degradation - Ornithinimicrobium sp. INDO-MA30-4
KEGG pathway ord00310
Organism: Ornithinimicrobium sp. INDO-MA30-4 (Prokaryotes > Bacteria > Actinomycetota > Ornithinimicrobium)
The steps and any description are KEGG's general ones. This genome's genes are matched to them by orthology.
Only part of this genome's gene assignments is listed here.
Class: Metabolism > Amino acid metabolism

Reactions:
  Enzyme N6-(dihydrolipoyl)lysine => Enzyme N6-(lipoyl)lysine. Enzyme N6-(dihydrolipoyl)lysine + NAD+ <=> Enzyme N6-(lipoyl)lysine + NADH + H+ (R07618, EC 1.8.1.4). Catalysed by dihydrolipoyl dehydrogenase: lpdA (L0A91_06055).
  L-Lysine <=> (3S)-3,6-Diaminohexanoate (R00461, EC 5.4.3.2). Catalysed by lysine 2,3-aminomutase: L0A91_04175.
